# Staphylococcus epidermidis RP62A

Carbohydrate-active enzymes of this genome, by CAZy family (locus or protein name [GenBank protein]).
Taxonomy ID: 176279
Lineage: cellular organisms; Bacteria; Bacillati; Bacillota; Bacilli; Caryophanales; Staphylococcaceae; Staphylococcus; Staphylococcus epidermidis
Glycoside Hydrolases (GH) in 9 proteins; GlycosylTransferases (GT) in 20 proteins; Carbohydrate Esterases (CE) in 2 proteins; Carbohydrate-Binding Modules (CBM) in 1 proteins

GH1 (1): SE1789 [AAW55165.1]
GH13 (1): SE1070 [AAW54436.1]
GH25 (1): SE0043 [AAW53428.1]
GH32 (1): SE1495 [AAW54826.1]
GH73 (4): SE1891 [AAW55206.1]; SE2263 [AAW53124.1]; SE0636 [AAW53968.1]; SE1330 [AAW54666.1]
GH170 (1): SERP1898 [AAW55213.1]
GT2 (4): teichoic acid polymerase (TagF;SE1960) [AAW52851.1]; SE0299 [AAW53645.1]; β-1,6-N-acetylglucosaminyltransferase (IcaA;SE2293) [AAW53175.1]; SE0363 [AAW53761.1]
GT4 (6): SE0101 [AAW53529.1]; SE0208 [AAW53572.1]; SE2275 [AAW53144.1]; SE2054 [AAW52901.1]; SE1028 [AAW54412.1]; SE1956 [AAW52847.1]
GT8 (1): SE2274 / SERP2274 [AAW53143.1]
GT26 (1): SE0295 [AAW53641.1]
GT28 (2): SE0606 [AAW54032.1]; SE0993 (MurG) [AAW54346.1]
GT51 (3): SE1412 [AAW54769.1]; SE1294 [AAW54702.1]; SE1020 [AAW54396.1]
GT119 (2): SERP0703 [AAW54096.1]; SERP1691 [AAW55061.1]
GTnc (1): SE2210 [AAW53043.1]
CE4 (1): SE2295 (IcaB) [AAW53184.1]
CE9 (1): SE0360 (NagA) [AAW53758.1]
CBM50+CBM50+CBM50 (1): SERP0100 [AAW53528.1]